Valine, leucine and isoleucine degradation - Mammaliicoccus stepanovicii
KEGG pathway sste00280
Organism: Mammaliicoccus stepanovicii (Prokaryotes > Bacteria > Bacilli > Mammaliicoccus)
Derived from the reference map by orthology, which does not show that the pathway is active here.
Class: Metabolism > Amino acid metabolism

## Reactions
  L-Leucine <=> 4-Methyl-2-oxopentanoate. L-Leucine + 2-Oxoglutarate <=> 4-Methyl-2-oxopentanoate + L-Glutamate (R01090, EC 2.6.1.42). Catalysed by branched-chain amino acid aminotransferase: ilvE (SAMEA4384403_2302).
  4-Methyl-2-oxopentanoate + Thiamin diphosphate => 3-Methyl-1-hydroxybutyl-ThPP. 4-Methyl-2-oxopentanoate + Thiamin diphosphate <=> 3-Methyl-1-hydroxybutyl-ThPP + CO2 (R07601, EC 1.2.4.4). Catalysed by 2-oxoisovalerate dehydrogenase E1 component subunit alpha: bfmBAA (SAMEA4384403_1263); 2-oxoisovalerate dehydrogenase E1 component subunit beta: bfmBAB (SAMEA4384403_1264).
  3-Methyl-1-hydroxybutyl-ThPP + Enzyme N6-(lipoyl)lysine <=> [Dihydrolipoyllysine-residue (2-methylpropanoyl)transferase] S-(3-methylbutanoyl)dihydrolipoyllysine + Thiamin diphosphate (R07602, EC 1.2.4.4). Catalysed by 2-oxoisovalerate dehydrogenase E1 component subunit alpha: bfmBAA; 2-oxoisovalerate dehydrogenase E1 component subunit beta: bfmBAB.
  [Dihydrolipoyllysine-residue (2-methylpropanoyl)transferase] S-(3-methylbutanoyl)dihydrolipoyllysine => 3-Methylbutanoyl-CoA + Enzyme N6-(dihydrolipoyl)lysine. 3-Methylbutanoyl-CoA + Enzyme N6-(dihydrolipoyl)lysine <=> CoA + [Dihydrolipoyllysine-residue (2-methylpropanoyl)transferase] S-(3-methylbutanoyl)dihydrolipoyllysine (R04097, EC 2.3.1.168). Catalysed by 2-oxoisovalerate dehydrogenase E2 component (dihydrolipoyl transacylase): pdhC_1 (SAMEA4384403_1265).
  Enzyme N6-(dihydrolipoyl)lysine => Enzyme N6-(lipoyl)lysine. Enzyme N6-(dihydrolipoyl)lysine + NAD+ <=> Enzyme N6-(lipoyl)lysine + NADH + H+ (R07618, EC 1.8.1.4). Catalysed by dihydrolipoyl dehydrogenase: SAMEA4384403_1262, pdhD (SAMEA4384403_1728).
  L-Leucine <=> 4-Methyl-2-oxopentanoate. L-Leucine + H2O + NAD+ <=> 4-Methyl-2-oxopentanoate + Ammonia + NADH + H+ (R01088, EC 1.4.1.9). Catalysed by leucine dehydrogenase: dhlE (SAMEA4384403_1260).
  3-Methyl-2-oxobutanoic acid + Thiamin diphosphate => 2-Methyl-1-hydroxypropyl-ThPP. 3-Methyl-2-oxobutanoic acid + Thiamin diphosphate <=> 2-Methyl-1-hydroxypropyl-ThPP + CO2 (R07599, EC 1.2.4.4). Catalysed by 2-oxoisovalerate dehydrogenase E1 component subunit alpha: bfmBAA; 2-oxoisovalerate dehydrogenase E1 component subunit beta: bfmBAB.
  2-Methyl-1-hydroxypropyl-ThPP + Enzyme N6-(lipoyl)lysine <=> [Dihydrolipoyllysine-residue (2-methylpropanoyl)transferase] S-(2-methylpropanoyl)dihydrolipoyllysine + Thiamin diphosphate (R07600, EC 1.2.4.4). Catalysed by 2-oxoisovalerate dehydrogenase E1 component subunit alpha: bfmBAA; 2-oxoisovalerate dehydrogenase E1 component subunit beta: bfmBAB.
  (S)-3-Methyl-2-oxopentanoic acid + Thiamin diphosphate => 2-Methyl-1-hydroxybutyl-ThPP. (S)-3-Methyl-2-oxopentanoic acid + Thiamin diphosphate <=> 2-Methyl-1-hydroxybutyl-ThPP + CO2 (R07603, EC 1.2.4.4). Catalysed by 2-oxoisovalerate dehydrogenase E1 component subunit alpha: bfmBAA; 2-oxoisovalerate dehydrogenase E1 component subunit beta: bfmBAB.
  Enzyme N6-(lipoyl)lysine + 2-Methyl-1-hydroxybutyl-ThPP => [Dihydrolipoyllysine-residue (2-methylpropanoyl)transferase] S-(2-methylbutanoyl)dihydrolipoyllysine + Thiamin diphosphate. 2-Methyl-1-hydroxybutyl-ThPP + Enzyme N6-(lipoyl)lysine <=> [Dihydrolipoyllysine-residue (2-methylpropanoyl)transferase] S-(2-methylbutanoyl)dihydrolipoyllysine + Thiamin diphosphate (R07604, EC 1.2.4.4). Catalysed by 2-oxoisovalerate dehydrogenase E1 component subunit alpha: bfmBAA; 2-oxoisovalerate dehydrogenase E1 component subunit beta: bfmBAB.
  [Dihydrolipoyllysine-residue (2-methylpropanoyl)transferase] S-(2-methylbutanoyl)dihydrolipoyllysine => (S)-2-Methylbutanoyl-CoA + Enzyme N6-(dihydrolipoyl)lysine. (S)-2-Methylbutanoyl-CoA + Enzyme N6-(dihydrolipoyl)lysine <=> CoA + [Dihydrolipoyllysine-residue (2-methylpropanoyl)transferase] S-(2-methylbutanoyl)dihydrolipoyllysine (R03174, EC 2.3.1.168). Catalysed by 2-oxoisovalerate dehydrogenase E2 component (dihydrolipoyl transacylase): pdhC_1.
  2-Methylacetoacetyl-CoA => Propanoyl-CoA + Acetyl-CoA. Propanoyl-CoA + Acetyl-CoA <=> CoA + 2-Methylacetoacetyl-CoA (R00927, EC 2.3.1.16). Catalysed by acetyl-CoA acyltransferase: thlA (SAMEA4384403_0206).
  Acetyl-CoA <=> Acetoacetyl-CoA. 2 Acetyl-CoA <=> CoA + Acetoacetyl-CoA (R00238, EC 2.3.1.16). Catalysed by acetyl-CoA acyltransferase: thlA.
  [Dihydrolipoyllysine-residue (2-methylpropanoyl)transferase] S-(2-methylpropanoyl)dihydrolipoyllysine => 2-Methylpropanoyl-CoA + Enzyme N6-(dihydrolipoyl)lysine. 2-Methylpropanoyl-CoA + Enzyme N6-(dihydrolipoyl)lysine <=> CoA + [Dihydrolipoyllysine-residue (2-methylpropanoyl)transferase] S-(2-methylpropanoyl)dihydrolipoyllysine (R02662, EC 2.3.1.168). Catalysed by 2-oxoisovalerate dehydrogenase E2 component (dihydrolipoyl transacylase): pdhC_1.
  (S)-3-Hydroxyisobutyrate <=> (S)-Methylmalonate semialdehyde. (S)-3-Hydroxyisobutyrate + NAD+ <=> (S)-Methylmalonate semialdehyde + NADH + H+ (R05066, EC 1.1.1.31). Catalysed by 3-hydroxyisobutyrate dehydrogenase: gnd_2 (SAMEA4384403_1466).
  (S)-Methylmalonate semialdehyde => Methylmalonate. (S)-Methylmalonate semialdehyde + NAD+ + H2O <=> Methylmalonate + NADH + H+ (R03869, EC 1.2.1.3). Catalysed by aldehyde dehydrogenase (NAD+): SAMEA4384403_0632.
  L-Valine <=> 3-Methyl-2-oxobutanoic acid. L-Valine + 2-Oxoglutarate <=> 3-Methyl-2-oxobutanoic acid + L-Glutamate (R01214, EC 2.6.1.42). Catalysed by branched-chain amino acid aminotransferase: ilvE.
  L-Valine <=> 3-Methyl-2-oxobutanoic acid. L-Valine + H2O + NAD+ <=> 3-Methyl-2-oxobutanoic acid + Ammonia + NADH + H+ (R01434, EC 1.4.1.9). Catalysed by leucine dehydrogenase: dhlE.
  L-Isoleucine <=> (S)-3-Methyl-2-oxopentanoic acid. L-Isoleucine + 2-Oxoglutarate <=> (S)-3-Methyl-2-oxopentanoic acid + L-Glutamate (R02199, EC 2.6.1.42). Catalysed by branched-chain amino acid aminotransferase: ilvE.
  L-3-Aminoisobutanoate <=> (S)-Methylmalonate semialdehyde. L-3-Aminoisobutanoate + 2-Oxoglutarate <=> (S)-Methylmalonate semialdehyde + L-Glutamate (R04188, EC 2.6.1.22). Catalysed by 4-aminobutyrate aminotransferase / (S)-3-amino-2-methylpropionate transaminase / 5-aminovalerate transaminase: gabT (SAMEA4384403_2252).
